[2Fe-2S] iron-sulfur cluster biosynthesis

Organism: Zea mays Oh7B
Source: MaizeGDB_E2P2_Oh7B E2P2 pathway table (computationally predicted pathway/genome database)

Identifier: PWY-7250
Synonyms: [Fe-S] cluster biosynthesis; [2Fe-2S] cluster biosynthesis
Pathway class: Enzyme Cofactor Biosynthesis
Evidence in the reference record: experimental

Reaction steps:
1. L-cysteine + an [L-cysteine desulfurase] => L-alanine + an S-sulfanyl-[L-cysteine desulfurase] (EC 2.8.1.7; RXN-15881)
   no enzyme is linked to this step in the database
2. an S-sulfanyl-[L-cysteine desulfurase] + a [disordered-form [Fe-S] cluster scaffold protein] => an S-sulfanyl-[cysteine desulfurase]-[disordered-form scaffold protein] complex (RXN-14381)
   no enzyme is linked to this step in the database
3. an S-sulfanyl-[cysteine desulfurase]-[disordered-form scaffold protein] complex => a [cysteine desulfurase]-S-sulfanyl-[disordered-form scaffold protein] complex (EC 2.8.1; RXN-14384)
   no enzyme is linked to this step in the database
4. L-cysteine + a [cysteine desulfurase]-S-sulfanyl-[disordered-form scaffold protein] complex => L-alanine + an S-sulfanyl-[cysteine desulfurase]-S-sulfanyl-[disordered-form scaffold protein] complex (EC 2.8.1.7; RXN-14385)
   enzyme: cysteine desulfurase, encoded by Zm00038ab006110, Zm00038ab157310, Zm00038ab171460, Zm00038ab198640, Zm00038ab317350
5. an S-sulfanyl-[cysteine desulfurase]-S-sulfanyl-[disordered-form scaffold protein] complex => a [cysteine desulfurase]-(S-sulfanyl)2-[disordered-form scaffold protein] complex (EC 2.8.1; RXN-14386)
   no enzyme is linked to this step in the database
6. a [cysteine desulfurase]-(S-sulfanyl)2-[disordered-form scaffold protein] complex + 2 Fe3+ => a [cysteine desulfurase]-[scaffold protein-(2Fe-2S)] complex (RXN-14387)
   no enzyme is linked to this step in the database
7. a [cysteine desulfurase]-[scaffold protein-(2Fe-2S)] complex + an [Fe-S cluster biosynthesis co-chaperone] => a [co-chaperone]-[scaffold protein-(2Fe-2S)] complex + an [L-cysteine desulfurase] (RXN-14388)
   no enzyme is linked to this step in the database
8. a [co-chaperone]-[scaffold protein-(2Fe-2S)] complex + an [Fe-S cluster biosynthesis chaperone]-ATP => a [chaperone-ATP]-[co-chaperone]-[scaffold protein-(2Fe-2S)] complex (RXN-14389)
   no enzyme is linked to this step in the database
9. a [chaperone-ATP]-[co-chaperone]-[scaffold protein-(2Fe-2S)] complex + an apo-iron-sulfur protein => a [chaperone-ADP]-[disordered-form scaffold protein] complex + an [Fe-S cluster biosynthesis co-chaperone] + an [2Fe-2S] cluster protein + phosphate (RXN-14390)
   no enzyme is linked to this step in the database
10. a [chaperone-ADP]-[disordered-form scaffold protein] complex + ATP => an [Fe-S cluster biosynthesis chaperone]-ATP + a [disordered-form [Fe-S] cluster scaffold protein] + ADP (EC 3.6.4; RXN-14391)
   no enzyme is linked to this step in the database

Genes (5): Zm00038ab006110, Zm00038ab157310, Zm00038ab171460, Zm00038ab198640, Zm00038ab317350
